# acenocoumarol pharmacodynamics pathway

Organism: Ictidomys tridecemlineatus
Source: Rat Genome Database Pathway Ontology annotations
Evidence codes: ISO sequence orthology

The pathway of acenocoumarol-target interaction and of the biochemical or physiological responses to drug. Acenocoumarol is used as anticoagulant that antagonizes the vitamin K dependent clotting pathway. Genetic variations can cause differences in the response of the organism to the drug.

Genes annotated directly: ISO from SMPDB (20):
F13a1, F9, Fgg, F8, F3, F2, Vkorc1, Klkb1, F11, Plg, Ggcx, F13b, F7, Fga, Fgb, F10, Plat, F5, F12, Col1a1

Identifier: PW:0001600
Parent terms: is a acenocoumarol drug pathway
